Threonine biosynthesis in Gibbsiella quercinecans FRB97

Genome GCF_002291425.1 (Gammaproteobacteria); 3 of 3 orthologous groups present.

- ThrB, Homoserine kinase (COG0083; EC 2.7.1.39): AWC35_RS09130 (WP_095846046.1, 309 aa)
  L-homoserine + ATP = O-phospho-L-homoserine + ADP + H(+)
- SrkA, Homoserine kinase (COG2334; EC 2.7.1.39): AWC35_RS06855 (WP_095845646.1, 336 aa), AWC35_RS07080 (WP_095845684.1, 351 aa), AWC35_RS11955 (WP_095846534.1, 328 aa), AWC35_RS18605 (WP_095847687.1, 312 aa)
  L-homoserine + ATP = O-phospho-L-homoserine + ADP + H(+)
- ThrC, Threonine synthase (COG0498; EC 4.2.3.1): AWC35_RS09125 (WP_095846045.1, 429 aa)
  O-phospho-L-homoserine + H2O = L-threonine + phosphate
